AGORA2 Oxalobacter formigenes OXCC13: Glutathione metabolism
Organism: Oxalobacter formigenes OXCC13
5 reactions and 6 genes.
Reactions are grouped by the subsystem they have in other AGORA2 strains.

1. (5-Glutamyl)-peptide:amino-acid 5-glutamyltransferase (5GLUP5T1), EC 2.3.2.2
   L-3-Cyanoalanine + L-glutamate + proton <=> gamma-Glutamyl-beta-cyanoalanine + Water  (cytoplasm)
   Genes: 556269.4.peg.548

2. (5-Glutamyl)-peptide:amino-acid 5-glutamyltransferase (5GLUP5T2), EC 2.3.2.2
   L-3-Cyanoalanine + L-glutamate + 2 proton => gamma-Glutamyl-3-aminopropiononitrile + Carbon dioxide + Water  (cytoplasm)
   Genes: 556269.4.peg.548

3. Alanyl Aminopeptidase (Cys-Gly) (AMPTASECG), EC 3.4.11.1, 3.4.11.2, 3.4.11.23, 3.4.13.-, 3.4.13.18
   L-cysteinylglycine + Water => L-cysteine + Glycine  (cytoplasm)
   Genes: 556269.4.peg.1244 or 556269.4.peg.1377 or 556269.4.peg.1549 or 556269.4.peg.319

4. Glutathione Synthetase (GTHS), EC 6.3.2.3
   ATP + gamma-L-Glutamyl-L-cysteine + Glycine => ADP + Reduced glutathione + proton + hydrogenphosphate  (cytoplasm)
   Genes: 556269.4.peg.834

5. Gamma-glutamyltransferase (GGTA), EC 2.3.2.2
   L-cysteinylglycine + L-glutamate => Reduced glutathione + Water  (cytoplasm)
   Genes: 556269.4.peg.548

Genes: 556269.4.peg.548, 556269.4.peg.1244, 556269.4.peg.1377, 556269.4.peg.1549, 556269.4.peg.319, 556269.4.peg.834